# Inositol phosphate metabolism - Candidatus Blochmanniella floridana
KEGG pathway bfl00562
Organism: Candidatus Blochmanniella floridana (Prokaryotes > Bacteria > Enterobacteria > Blochmanniella)
The steps and any description are KEGG's general ones. This genome's genes are matched to them by orthology.
Class: Metabolism > Carbohydrate metabolism

## Reactions
  1D-myo-Inositol 3-phosphate => myo-Inositol. 1D-myo-Inositol 3-phosphate + H2O <=> myo-Inositol + Orthophosphate (R01187, EC 3.1.3.25). Catalysed by myo-inositol-1(or 4)-monophosphatase: suhB (Bfl535).
  Inositol 1-phosphate => myo-Inositol. Inositol 1-phosphate + H2O <=> myo-Inositol + Orthophosphate (R01185, EC 3.1.3.25). Catalysed by myo-inositol-1(or 4)-monophosphatase: suhB.
  Glycerone phosphate => D-Glyceraldehyde 3-phosphate. D-Glyceraldehyde 3-phosphate <=> Glycerone phosphate (R01015, EC 5.3.1.1). Catalysed by triosephosphate isomerase (TIM): tpiA (Bfl601).
  myo-Inositol 4-phosphate => myo-Inositol. myo-Inositol 4-phosphate + H2O <=> myo-Inositol + Orthophosphate (R01186, EC 3.1.3.25). Catalysed by myo-inositol-1(or 4)-monophosphatase: suhB.
